# Phytohormone action > jasmonic acid > biosynthesis > OPC-8:CoA oxidase (ACX1)

Organism: Medicago truncatula
Source: MapMan bin assignment (PLAZA 5.0)

Genes assigned to this bin (2):
- Medtr4g100640
- Medtr5g012920

Identifier: 11.7.1.8
Parent bin: Phytohormone action > jasmonic acid > biosynthesis
